One subsystem of EMBL GEMs Polaribacter reichenbachii 6Alg 8T, a genome-scale metabolic model of Polaribacter reichenbachii 6Alg 8T: 3 reactions and 2 genes.
The model file names no subsystems; reactions are grouped by the subsystem or pathway that their identifiers have in BiGG, VMH, KEGG or MetaCyc, so a group may be only a fragment of its pathway.

1. Glycine C acetyltransferase  irreversible, EC 2.3.1.37
   L-2-Amino-3-oxobutanoate + CoA -> Acetyl-CoA + Glycine  (cytosol)
   Genes: WP_068362667.1

2. L-allo-Threonine Aldolase, EC 4.1.2.5
   L-Allo-threonine -> Acetaldehyde + Glycine  (cytosol)
   Genes: WP_068359976.1

3. Threonine aldolase, EC 4.1.2.5
   L-Threonine -> Acetaldehyde + Glycine  (cytosol)
   Genes: WP_068359976.1

Genes: WP_068362667.1, WP_068359976.1

Subsystem: Glycine, serine, alanine, and threonine metabolism